Inositol phosphate metabolism - Staphylococcus ratti
KEGG pathway srai00562
Organism: Staphylococcus ratti (Prokaryotes > Bacteria > Bacilli > Staphylococcus)
Genes are placed on KEGG's reference pathway by orthology. The organism may not use every step.
Class: Metabolism > Carbohydrate metabolism

[Reactions]
- 1D-myo-Inositol 3-phosphate => myo-Inositol. 1D-myo-Inositol 3-phosphate + H2O <=> myo-Inositol + Orthophosphate (R01187, EC 3.1.3.25). Catalysed by myo-inositol-1(or 4)-monophosphatase: LN051_02350, LN051_07665.
- 1-Phosphatidyl-D-myo-inositol => Inositol 1-phosphate. 1-Phosphatidyl-D-myo-inositol + H2O <=> Inositol 1-phosphate + 1,2-Diacyl-sn-glycerol (R03332, EC 3.1.4.3). Catalysed by phospholipase C: sph (LN051_01075).
- Inositol 1-phosphate => myo-Inositol. Inositol 1-phosphate + H2O <=> myo-Inositol + Orthophosphate (R01185, EC 3.1.3.25). Catalysed by myo-inositol-1(or 4)-monophosphatase: LN051_02350, LN051_07665.
- myo-Inositol 4-phosphate => myo-Inositol. myo-Inositol 4-phosphate + H2O <=> myo-Inositol + Orthophosphate (R01186, EC 3.1.3.25). Catalysed by myo-inositol-1(or 4)-monophosphatase: LN051_02350, LN051_07665.
